# Candidatus Nitrotoga arctica

Carbohydrate-active enzymes of this genome, by CAZy family (locus or protein name [GenBank protein]).
Taxonomy ID: 453162
Lineage: cellular organisms; Bacteria; Pseudomonadati; Pseudomonadota; Betaproteobacteria; Nitrosomonadales; Gallionellaceae; Candidatus Nitrotoga
Glycoside Hydrolases (GH) in 24 proteins; GlycosylTransferases (GT) in 58 proteins; Carbohydrate Esterases (CE) in 1 proteins; Carbohydrate-Binding Modules (CBM) in 5 proteins

GH3
  NTG6680_1795 (NagZ) [CAG9933044.1]
GH8
  NTG6680_1014 (BcsZ) [CAG9932267.1]
GH13
  NTG6680_0754 (GlgB) [CAG9932007.1]
GH15
  NTG6680_0818 (fragment) [CAG9932071.1]
GH23
  NTG6680_0706 [CAG9931959.1]
  NTG6680_0772 (MltF) [CAG9932025.1]
  NTG6680_1267 [CAG9932520.1]
GH23+CBM50+CBM50
  NTG6680_1137 [CAG9932390.1]
GH46
  NTG6680_0240 [CAG9931493.1]
GH57
  NTG6680_1759 [CAG9933012.1]
  NTG6680_1761 [CAG9933014.1]
GH73
  NTG6680_1383 (FlgJ) [CAG9932636.1]
GH77
  NTG6680_0796 (fragment) [CAG9932049.1]
GH79
  NTG6680_2050 [CAG9933299.1]
GH102
  NTG6680_0260 [CAG9931513.1]
GH103
  NTG6680_1345 (MltB) [CAG9932598.1]
GH133
  NTG6680_1098 (MalQ) [CAG9932351.1]
GHnc
  NTG6680_1097 [CAG9932350.1]
  NTG6680_2854 (MltG) [CAG9934103.1]
  NTG6680_0319 [CAG9931572.1]
GT2
  NTG6680_2770 [CAG9934019.1]
  NTG6680_1532 [CAG9932785.1]
  NTG6680_2774 [CAG9934023.1]
  NTG6680_1460 [CAG9932713.1]
  NTG6680_2988 [CAG9934237.1]
  NTG6680_0498 [CAG9931751.1]
  NTG6680_0619 (YfdH) [CAG9931872.1]
  NTG6680_2771 [CAG9934020.1]
  NTG6680_2213 (ArnC) [CAG9933462.1]
  NTG6680_2990 (fragment) [CAG9934239.1]
  NTG6680_1541 [CAG9932794.1]
  NTG6680_2743 [CAG9933992.1]
  NTG6680_1524 [CAG9932777.1]
  NTG6680_1530 [CAG9932783.1]
  NTG6680_0078 [CAG9931331.1]
  NTG6680_2776 (WbcC) [CAG9934025.1]
  NTG6680_1295 [CAG9932548.1]
  NTG6680_1537 [CAG9932790.1]
  NTG6680_1527 [CAG9932780.1]
  NTG6680_1709 [CAG9932962.1]
  NTG6680_2311 [CAG9933560.1]
  NTG6680_1011 [CAG9932264.1]
GT2+GT2
  NTG6680_1206 [CAG9932459.1]
  NTG6680_0457 [CAG9931710.1]
GT2+GT4
  NTG6680_2308 [CAG9933557.1]
GT2+GTnc
  NTG6680_0174 [CAG9931427.1]
GT4
  NTG6680_2287 [CAG9933536.1]
  NTG6680_1207 [CAG9932460.1]
  NTG6680_2306 [CAG9933555.1]
  NTG6680_2320 [CAG9933569.1]
  NTG6680_1525 [CAG9932778.1]
  NTG6680_2286 [CAG9933535.1]
  NTG6680_2282 [CAG9933531.1]
GT5
  NTG6680_2920 (GlgA) [CAG9934169.1]
GT19
  NTG6680_1518 (LpxB) [CAG9932771.1]
GT28
  NTG6680_3063 (MurG) [CAG9934312.1]
GT30
  NTG6680_2781 [CAG9934030.1]
GT35
  NTG6680_2919 (MalP) [CAG9934168.1]
  NTG6680_2999 [CAG9934248.1]
GT41
  NTG6680_0028 [CAG9931281.1]
  NTG6680_0026 [CAG9931279.1]
  NTG6680_0172 [CAG9931425.1]
GT41+GT41
  NTG6680_0027 [CAG9931280.1]
GT51
  NTG6680_1438 (MtgA) [CAG9932691.1]
  NTG6680_0262 (MrcA) [CAG9931515.1]
GT83
  NTG6680_2216 [CAG9933465.1]
GT84+GH189+GH94
  NTG6680_2676 [CAG9933925.1]
GT104
  NTG6680_2457 [CAG9933706.1]
GT119
  NTG6680_3062 (FtsW) [CAG9934311.1]
  NTG6680_0318 (MrdB) [CAG9931571.1]
GT121
  NTG6680_2291 [CAG9933540.1]
  NTG6680_1293 [CAG9932546.1]
GT139
  NTG6680_1208 [CAG9932461.1]
GTnc
  NTG6680_1539 [CAG9932792.1]
  NTG6680_2280 [CAG9933529.1]
  NTG6680_1296 (fragment) [CAG9932549.1]
CE11
  NTG6680_3070 (LpxC) [CAG9934319.1]
CBM48+GH13
  NTG6680_0797 (GlgX) [CAG9932050.1]
  NTG6680_1763 (GlgB) [CAG9933016.1]
CBM50
  NTG6680_1604 [CAG9932857.1]
  NTG6680_0232 [CAG9931485.1]